C4 photosynthetic carbon assimilation cycle, NADP-ME type

Organism: Olea europaea var. sylvestris
Source: Oeuropaea_sylvestrisCyc enzyme list, placed on PMN pathways by enzyme name (computationally predicted pathway/genome database)

Identifier: PWY-241
Synonyms: PCA cycle; C4 photosynthesis
Pathway class: Photosynthesis
Expected taxonomic range: Embryophyta
Evidence in the reference record: computational

Summary (from the reference record of this pathway):
RUBISCO (ribulose bisphosphate carboxylase/oxygenase) has both carboxylase (photosynthetic CO2 fixation) and oxygenase (photorespiration) activity. The carboxylase activity requires high CO2/O2 ratio to fix CO2, whereas the oxygenase activity acts at a decreased CO2/O2 ratio. At the time of RUBISCO's first evolution, atmospheric CO2 concentration was very high and favored carboxylase activity. However, later in evolution, atmospheric O2 began to rise and RUBISCO oxygenase activity increased while carboxylase activity decreased. At current CO2 levels, photorespiration can reduce photosynthesis by more than 40%. C4 plants have evolved to response to lowered CO2 level. The C4 photosynthetic carbon assimilation cycle transports CO2 from mesophyll cells to bundle sheath cells via C4 acids and generates a much higher concentration of CO2 in the bundle sheath cells. The result is a suppression of photorespiration and the maximization of photosynthesis. There are three variations of the C4 photosynthetic carbon assimilation cycle. Here the presented one is the so-called NADP-ME (NADP-malic enzyme) variant, found in major C4 crops such as maize, sorghum, and sugar cane.

Reaction steps:
1. pyruvate + phosphate + ATP <=> H+ + phosphoenolpyruvate + AMP + diphosphate (EC 2.7.9.1; PYRUVATEORTHOPHOSPHATE-DIKINASE-RXN)
   enzyme: pyruvate phosphate dikinase, encoded by Oeu032695.1
   follows step 6, 5
2. phosphoenolpyruvate + hydrogen carbonate => phosphate + oxaloacetate (EC 4.1.1.31; PEPCARBOX-RXN)
   enzyme: phosphoenolpyruvate carboxylase, encoded by Oeu018750.1, Oeu018751.1, Oeu059262.1, Oeu025334.1, Oeu061355.1, Oeu020919.1, Oeu024113.1, Oeu018976.1
3. H+ + NADPH + oxaloacetate <=> (S)-malate + NADP+ (EC 1.1.1.82; MALATE-DEHYDROGENASE-NADP+-RXN)
   enzyme: malate dehydrogenase (NADP), encoded by Oeu054042.1, Oeu035817.4, Oeu053167.1, Oeu053173.1, Oeu023609.1, Oeu064187.1, Oeu060294.1, Oeu015265.1
4. (S)-malate => (S)-malate [out] (TRANS-RXN-374)
   no enzyme is linked to this step in the database
5. (S)-malate + NADP+ => pyruvate + CO2 + NADPH (EC 1.1.1.40; MALIC-NADP-RXN)
   enzyme: malate dehydrogenase, encoded by Oeu008558.1, Oeu054042.1, Oeu035817.4, Oeu059274.1, Oeu005392.1, Oeu023187.1, Oeu031214.2, Oeu061191.1, Oeu053167.1, Oeu061514.1, Oeu053173.1, Oeu059803.1, Oeu011500.1, Oeu023609.1, Oeu047010.2, Oeu064187.1, Oeu007169.1, Oeu059149.1, Oeu063213.1, Oeu002897.2, Oeu015265.1, Oeu022208.1, Oeu012606.2, Oeu005735.1, Oeu008557.1
   follows step 3
6. pyruvate [in] => pyruvate [out] (TRANS-RXN0-570; location: inner membrane (sensu Gram-negative Bacteria))
   no enzyme is linked to this step in the database
7. hydrogen carbonate + H+ <=> CO2 + H2O (EC 4.2.1.1; RXN0-5224)
   enzyme: carbonic anhydrase, encoded by Oeu043053.1, Oeu001287.1, Oeu043083.1, Oeu014860.1, Oeu043021.1, Oeu002972.1, Oeu002975.1, Oeu005044.1, Oeu002979.1, Oeu054053.2, Oeu014190.1, Oeu041482.1, Oeu047863.1, Oeu056397.1, Oeu062923.1, Oeu041481.1

Genes (51): Oeu032695.1, Oeu018750.1, Oeu018751.1, Oeu059262.1, Oeu025334.1, Oeu061355.1, Oeu020919.1, Oeu024113.1, Oeu018976.1, Oeu054042.1, Oeu035817.4, Oeu053167.1, Oeu053173.1, Oeu023609.1, Oeu064187.1, Oeu060294.1, Oeu015265.1, Oeu008558.1, Oeu059274.1, Oeu005392.1, Oeu023187.1, Oeu031214.2, Oeu061191.1, Oeu061514.1, Oeu059803.1, Oeu011500.1, Oeu047010.2, Oeu007169.1, Oeu059149.1, Oeu063213.1, Oeu002897.2, Oeu022208.1, Oeu012606.2, Oeu005735.1, Oeu008557.1, Oeu043053.1, Oeu001287.1, Oeu043083.1, Oeu014860.1, Oeu043021.1, Oeu002972.1, Oeu002975.1, Oeu005044.1, Oeu002979.1, Oeu054053.2, Oeu014190.1, Oeu041482.1, Oeu047863.1, Oeu056397.1, Oeu062923.1, Oeu041481.1
